Valine, leucine and isoleucine biosynthesis in Drosophila sechellia
Subsystem of Path2Models BMID000000140792, a genome-scale metabolic model of Drosophila sechellia. It holds 7 reactions and 2 genes.
The model assigns no subsystems; reactions are grouped by the KEGG pathway of their KEGG reaction, so a group may be only a fragment of its pathway. Arrows are two-way because the pipeline did not curate directions.

- NH4(+) + 2-oxobutanoate <=> L-threonine zwitterion in the intracellular. L-threonine ammonia-lyase (2-oxobutanoate-forming) (EC 4.3.1.19), encoded by Srr. KEGG R00996.
- H(+) + NADH(2-) + NH4(+) + 4-methyl-2-oxopentanoate <=> L-leucine zwitterion + H2O + NAD(+) in the intracellular. L-leucine:NAD+ oxidoreductase (deaminating) (EC 1.4.1.9), encoded by Bcat. KEGG R01088.
- 4-methyl-2-oxopentanoate + L-glutamate <=> L-leucine zwitterion + 2-oxoglutarate in the intracellular. L-Leucine:2-oxoglutarate aminotransferase (EC 2.6.1.42, 2.6.1.6, 2.6.1.67), encoded by Bcat. KEGG R01090.
- 3-methyl-2-oxobutanoate + L-glutamate <=> L-valine zwitterion + 2-oxoglutarate in the intracellular. L-Valine:2-oxoglutarate aminotransferase (EC 2.6.1.42, 2.6.1.6), encoded by Bcat. KEGG R01214.
- 2-oxoglutarate + L-isoleucine zwitterion <=> (S)-3-methyl-2-oxovalerate + L-glutamate in the intracellular. L-Isoleucine:2-oxoglutarate aminotransferase (EC 2.6.1.42, 2.6.1.67), encoded by Bcat. KEGG R02199.
- 3-methyl-2-oxobutanoate + L-alanine zwitterion <=> L-valine zwitterion + pyruvate in the intracellular. L-Valine:pyruvate aminotransferase (EC 2.6.1.66), encoded by Bcat. KEGG R01215.
- H(+) + NADH(2-) + NH4(+) + 3-methyl-2-oxobutanoate <=> L-valine zwitterion + H2O + NAD(+) in the intracellular. L-Valine:NAD+ oxidoreductase(deaminating) (EC 1.4.1.23, 1.4.1.9), encoded by Bcat. KEGG R01434.

Genes: Srr, Bcat